Aminoacyl-tRNA biosynthesis - Citrobacter sp. TSA-1
KEGG pathway cib00970
Organism: Citrobacter sp. TSA-1 (Prokaryotes > Bacteria > Enterobacteria > Citrobacter)
Genes are placed on KEGG's reference pathway by orthology. The organism may not use every step.
Class: Genetic Information Processing > Translation

[Reactions]
* L-Tyrosine => L-Tyrosyl-tRNA(Tyr). ATP + L-Tyrosine + tRNA(Tyr) <=> AMP + Diphosphate + L-Tyrosyl-tRNA(Tyr) (R02918, EC 6.1.1.1). Catalysed by tyrosyl-tRNA synthetase: tyrS (HF677_012390).
* L-Alanine => L-Alanyl-tRNA. ATP + L-Alanine + tRNA(Ala) <=> AMP + Diphosphate + L-Alanyl-tRNA (R03038, EC 6.1.1.7). Catalysed by alanyl-tRNA synthetase: alaS (HF677_005250).
* L-Arginine => L-Arginyl-tRNA(Arg). ATP + L-Arginine + tRNA(Arg) <=> AMP + Diphosphate + L-Arginyl-tRNA(Arg) (R03646, EC 6.1.1.19). Catalysed by arginyl-tRNA synthetase: argS (HF677_010065).
* L-Asparagine => L-Asparaginyl-tRNA(Asn). ATP + L-Asparagine + tRNA(Asn) <=> AMP + Diphosphate + L-Asparaginyl-tRNA(Asn) (R03648, EC 6.1.1.22). Catalysed by asparaginyl-tRNA synthetase: asnS (HF677_015190).
* L-Cysteine => L-Cysteinyl-tRNA(Cys). ATP + L-Cysteine + tRNA(Cys) <=> AMP + Diphosphate + L-Cysteinyl-tRNA(Cys) (R03650, EC 6.1.1.16). Catalysed by cysteinyl-tRNA synthetase: cysS (HF677_017300).
* L-Glutamine => Glutaminyl-tRNA. ATP + L-Glutamine + tRNA(Gln) <=> AMP + Diphosphate + Glutaminyl-tRNA (R03652, EC 6.1.1.18). Catalysed by glutaminyl-tRNA synthetase: glnS (HF677_016515).
* Glycine => Glycyl-tRNA(Gly). ATP + Glycine + tRNA(Gly) <=> AMP + Diphosphate + Glycyl-tRNA(Gly) (R03654, EC 6.1.1.14). Catalysed by glycyl-tRNA synthetase alpha chain: glyQ (HF677_000780); glycyl-tRNA synthetase beta chain: glyS (HF677_000785).
* L-Histidine => L-Histidyl-tRNA(His). ATP + L-Histidine + tRNA(His) <=> AMP + Diphosphate + L-Histidyl-tRNA(His) (R03655, EC 6.1.1.21). Catalysed by histidyl-tRNA synthetase: hisS (HF677_006500).
* L-Isoleucine => L-Isoleucyl-tRNA(Ile). ATP + L-Isoleucine + tRNA(Ile) <=> AMP + Diphosphate + L-Isoleucyl-tRNA(Ile) (R03656, EC 6.1.1.5). Catalysed by isoleucyl-tRNA synthetase: ileS (HF677_019825).
* L-Leucine => L-Leucyl-tRNA. ATP + L-Leucine + tRNA(Leu) <=> AMP + Diphosphate + L-Leucyl-tRNA (R03657, EC 6.1.1.4). Catalysed by leucyl-tRNA synthetase: leuS (HF677_016645).
* L-Lysine => L-Lysyl-tRNA. ATP + L-Lysine + tRNA(Lys) <=> AMP + Diphosphate + L-Lysyl-tRNA (R03658, EC 6.1.1.6). Catalysed by lysyl-tRNA synthetase, class II: lysS (HF677_004185).
* L-Methionine => L-Methionyl-tRNA. ATP + L-Methionine + tRNA(Met) <=> AMP + Diphosphate + L-Methionyl-tRNA (R03659, EC 6.1.1.10). Catalysed by methionyl-tRNA synthetase: metG (HF677_008535).
* L-Methionyl-tRNA + 10-Formyltetrahydrofolate <=> Tetrahydrofolate + N-Formylmethionyl-tRNA (R03940, EC 2.1.2.9). Catalysed by methionyl-tRNA formyltransferase: fmt (HF677_001980).
* L-Phenylalanine => L-Phenylalanyl-tRNA(Phe). ATP + L-Phenylalanine + tRNA(Phe) <=> AMP + Diphosphate + L-Phenylalanyl-tRNA(Phe) (R03660, EC 6.1.1.20). Catalysed by phenylalanyl-tRNA synthetase alpha chain: pheS (HF677_013155); phenylalanyl-tRNA synthetase beta chain: pheT (HF677_013150).
* L-Proline => L-Prolyl-tRNA(Pro). ATP + L-Proline + tRNA(Pro) <=> AMP + Diphosphate + L-Prolyl-tRNA(Pro) (R03661, EC 6.1.1.15). Catalysed by prolyl-tRNA synthetase: proS (HF677_018965).
* L-Serine => L-Seryl-tRNA(Ser). ATP + L-Serine + tRNA(Ser) <=> AMP + Diphosphate + L-Seryl-tRNA(Ser) (R03662, EC 6.1.1.11). Catalysed by seryl-tRNA synthetase: serS (HF677_015390).
* L-Threonine => L-Threonyl-tRNA(Thr). ATP + L-Threonine + tRNA(Thr) <=> AMP + Diphosphate + L-Threonyl-tRNA(Thr) (R03663, EC 6.1.1.3). Catalysed by threonyl-tRNA synthetase: thrS (HF677_013180).
* L-Tryptophan => L-Tryptophanyl-tRNA(Trp). ATP + L-Tryptophan + tRNA(Trp) <=> AMP + Diphosphate + L-Tryptophanyl-tRNA(Trp) (R03664, EC 6.1.1.2). Catalysed by tryptophanyl-tRNA synthetase: trpS (HF677_001565), trpS (HF677_012580).
* L-Valine => L-Valyl-tRNA(Val). ATP + L-Valine + tRNA(Val) <=> AMP + Diphosphate + L-Valyl-tRNA(Val) (R03665, EC 6.1.1.9). Catalysed by valyl-tRNA synthetase: HF677_020585.
* L-Aspartate => L-Aspartyl-tRNA(Asp). tRNA(Asp) + L-Aspartate + ATP <=> L-Aspartyl-tRNA(Asp) + Diphosphate + AMP (R05577, EC 6.1.1.12). Catalysed by aspartyl-tRNA synthetase: aspS (HF677_010105).
* L-Glutamate => L-Glutamyl-tRNA(Glu). tRNA(Glu) + L-Glutamate + ATP <=> L-Glutamyl-tRNA(Glu) + Diphosphate + AMP (R05578, EC 6.1.1.17). Catalysed by glutamyl-tRNA synthetase: gltX (HF677_006990).
* L-Serine => L-Seryl-tRNA(Sec). ATP + L-Serine + tRNA(Sec) <=> AMP + Diphosphate + L-Seryl-tRNA(Sec) (R08218, EC 6.1.1.11). Catalysed by seryl-tRNA synthetase: serS.
* L-Seryl-tRNA(Sec) => L-Selenocysteinyl-tRNA(Sec). L-Seryl-tRNA(Sec) + Selenophosphoric acid <=> L-Selenocysteinyl-tRNA(Sec) + Orthophosphate (R08219, EC 2.9.1.1). Catalysed by L-seryl-tRNA(Ser) seleniumtransferase: selA (HF677_000670), HF677_020735.

[Other genes on the map]
* HF677_000325: tRNA Sec [K14238]
* HF677_000870: tRNA Pro [K14232]
* HF677_002030: tRNA Ile [K14227]
* HF677_002035: tRNA Ala [K14218]
* HF677_002050: tRNA Thr [K14234]
* HF677_002535: tRNA Leu [K14228]
* HF677_002545: tRNA Met [K14230]
* HF677_003090: tRNA Met [K14230]
* HF677_003795: tRNA Phe [K14231]
* HF677_004200: tRNA Gly [K14225]
* HF677_004500: tRNA Met [K14230]
* HF677_004505: tRNA Met [K14230]
* HF677_004510: tRNA Met [K14230]
* HF677_005260: tRNA Ser [K14233]
* HF677_005265: tRNA Arg [K14219]
* HF677_005270: tRNA Arg [K14219]
* HF677_005275: tRNA Arg [K14219]
* HF677_005280: tRNA Arg [K14219]
* HF677_006100: tRNA Glu [K14224]
* HF677_006970: tRNA Lys [K14229]
* HF677_006975: tRNA Val [K14237]
* HF677_006980: tRNA Val [K14237]
* HF677_006985: tRNA Val [K14237]
* HF677_007005: tRNA Ala [K14218]
* HF677_007010: tRNA Ala [K14218]
* HF677_007185: tRNA Arg [K14219]
* HF677_008100: tRNA Pro [K14232]
* HF677_009520: tRNA Asn [K14220]
* HF677_009530: tRNA Ser [K14233]
* HF677_009750: tRNA Gly [K14225]
* HF677_009755: tRNA Cys [K14222]
* HF677_009760: tRNA Leu [K14228]
* HF677_010785: tRNA Tyr [K14236]
* HF677_010790: tRNA Tyr [K14236]
* HF677_012725: tRNA Val [K14237]
* HF677_012730: tRNA Val [K14237]
* HF677_014390: tRNA Asn [K14220]
* HF677_014400: tRNA Asn [K14220]
* HF677_014420: tRNA Asn [K14220]
* HF677_014800: tRNA Ser [K14233]
* HF677_014980: tRNA Ser [K14233]
* HF677_015460: tRNA Ser [K14233]
* HF677_016080: tRNA Lys [K14229]
* HF677_016085: tRNA Lys [K14229]
* HF677_016090: tRNA Lys [K14229]
* HF677_016095: tRNA Val [K14237]
* HF677_016100: tRNA Lys [K14229]
* HF677_016550: tRNA Met [K14230]
* HF677_016555: tRNA Leu [K14228]
* HF677_016560: tRNA Gln [K14223]
* HF677_016565: tRNA Gln [K14223]
* HF677_016570: tRNA Met [K14230]
* HF677_016575: tRNA Gln [K14223]
* HF677_016580: tRNA Gln [K14223]
* HF677_017230: tRNA Arg [K14219]
* HF677_018430: tRNA Thr [K14234]
* HF677_018855: tRNA Asp [K14221]
* HF677_018910: tRNA Asp [K14221]
* HF677_018925: tRNA Glu [K14224]
* HF677_020125: tRNA Leu [K14228]
* HF677_020130: tRNA Leu [K14228]
* HF677_020135: tRNA Leu [K14228]
* HF677_020525: tRNA Leu [K14228]
* HF677_021115: tRNA Gly [K14225]
* HF677_021120: tRNA Gly [K14225]
* HF677_021125: tRNA Gly [K14225]
* HF677_021285: tRNA Phe [K14231]
* HF677_022260: tRNA Glu [K14224]
* HF677_022420: tRNA Thr [K14234]
* HF677_022425: tRNA Gly [K14225]
* HF677_022430: tRNA Tyr [K14236]
* HF677_022435: tRNA Thr [K14234]
* HF677_022465: tRNA Ala [K14218]
* HF677_022470: tRNA Ile [K14227]
* HF677_023105: tRNA Glu [K14224]
* HF677_024260: tRNA Trp [K14235]
* HF677_024425: tRNA Arg [K14219]
* HF677_024430: tRNA His [K14226]
* HF677_024435: tRNA Leu [K14228]
* HF677_024440: tRNA Pro [K14232]
* HF677_024675: tRNA Ile [K14227]
* HF677_024680: tRNA Ala [K14218]
* HF677_024695: tRNA Asp [K14221]

[Compounds on the reference map, across all species]
L-Glutamate; Glycine; L-Alanine; L-Lysine; L-Aspartate; L-Arginine; L-Glutamine; L-Serine; L-Methionine; L-Tryptophan; L-Phenylalanine; L-Tyrosine; L-Cysteine; Tetrahydrofolate; L-Leucine; L-Histidine; L-Proline; L-Asparagine; L-Valine; L-Threonine; 10-Formyltetrahydrofolate; L-Isoleucine; L-Alanyl-tRNA; O-Phospho-L-serine; L-Lysyl-tRNA; L-Leucyl-tRNA; L-Arginyl-tRNA(Arg); Glutaminyl-tRNA; Glycyl-tRNA(Gly); L-Methionyl-tRNA; L-Seryl-tRNA(Ser); L-Valyl-tRNA(Val); L-Prolyl-tRNA(Pro); L-Tyrosyl-tRNA(Tyr); L-Aspartyl-tRNA(Asp); L-Glutamyl-tRNA(Glu); L-Histidyl-tRNA(His); L-Threonyl-tRNA(Thr); L-Cysteinyl-tRNA(Cys); L-Isoleucyl-tRNA(Ile); N-Formylmethionyl-tRNA; L-Asparaginyl-tRNA(Asn); L-Phenylalanyl-tRNA(Phe); L-Tryptophanyl-tRNA(Trp); L-Glutamyl-tRNA(Gln); L-Aspartyl-tRNA(Asn); L-Seryl-tRNA(Sec); L-Selenocysteinyl-tRNA(Sec); L-Pyrrolysine; O-Phosphoseryl-tRNA(Sec); O-Phosphoseryl-tRNA(Cys); L-Pyrrolysyl-tRNA(Pyl)

[Related pathways]
* Alanine, aspartate and glutamate metabolism; Glycine, serine and threonine metabolism; Cysteine and methionine metabolism; Valine, leucine and isoleucine biosynthesis; Lysine biosynthesis; Arginine and proline metabolism; Histidine metabolism; Tryptophan metabolism; Phenylalanine, tyrosine and tryptophan biosynthesis
